Dafachronic acid biosynthesis in Oncorhynchus kisutch

Class: Steroid hormone biosynthesis. Proteins placed by automatic annotation (unreviewed entries).

Member: cholesterol 7-desaturase (EC 1.14.19.21). Genes: LOC109868855 (A0A8C7DXQ1)
  cholesterol + NADPH + O2 + H(+) = 7-dehydrocholesterol + NADP(+) + 2 H2O [RHEA:45024]
  cholesterol + NADH + O2 + H(+) = 7-dehydrocholesterol + NAD(+) + 2 H2O [RHEA:51644]
Member: cholesterol 7-desaturase (EC 1.14.19.21). Genes: LOC109868855 (A0A8C7DML2)
  cholesterol + NADH + O2 + H(+) = 7-dehydrocholesterol + NAD(+) + 2 H2O [RHEA:51644]
  cholesterol + NADPH + O2 + H(+) = 7-dehydrocholesterol + NADP(+) + 2 H2O [RHEA:45024]
